Organism: Halarchaeum grantii. Proteins placed by automatic annotation (unreviewed entries).

Sub-pathway: cob(II)yrinate a,c-diamide from sirohydrochlorin (anaerobic route)
Step 10 of 10: cobyrinate a,c-diamide synthase (glutamine-hydrolyzing) (EC 6.3.5.11). Genes: cbiA (GCM10009037_27060, A0A830F600)
  cob(II)yrinate + 2 L-glutamine + 2 ATP + 2 H2O = cob(II)yrinate a,c diamide + 2 L-glutamate + 2 ADP + 2 phosphate + 2 H(+) [RHEA:26289]

Sub-pathway: adenosylcobalamin from cob(II)yrinate a,c-diamide
Step 7 of 7: adenosylcobinamide-GDP ribazoletransferase (EC 2.7.8.26). Genes: cobS (GCM10009037_27110, A0A830FCW5)
  alpha-ribazole + adenosylcob(III)inamide-GDP = adenosylcob(III)alamin + GMP + H(+) [RHEA:16049]
  alpha-ribazole 5'-phosphate + adenosylcob(III)inamide-GDP = adenosylcob(III)alamin 5'-phosphate + GMP + H(+) [RHEA:23560]

Not placed at a step:
Member: threonine-phosphate decarboxylase (EC 4.1.1.81). Genes: GCM10009037_27080 (A0A830F074)
  O-phospho-L-threonine + H(+) = (R)-1-aminopropan-2-yl phosphate + CO2 [RHEA:11492]
Other members. Genes: cobQ (GCM10009037_27040, A0A830EYE1), cobD (GCM10009037_27120, A0A830FD82)

Pathway: adenosylcobalamin biosynthesis (cofactor biosynthesis) in Halarchaeum grantii.
